MapMan bin: Phytohormone action > gibberellin > perception and signal transduction > signal transducer (DELLA)
Species: Spirodela polyrhiza
Database: MapMan bin assignment (PLAZA 5.0)
Identifier: 11.6.2.2
Parent bin: Phytohormone action > gibberellin > perception and signal transduction

Genes assigned to this bin (2):
- Spipo0G0167100
- Spipo15G0027800
